Tetrahydrofolate biosynthesis in Pseudoluteimonas lycopersici

Class: Cofactor biosynthesis. Proteins placed by automatic annotation (unreviewed entries).

Sub-pathway: 7,8-dihydrofolate from 2-amino-4-hydroxy-6-hydroxymethyl-7,8-dihydropteridine diphosphate and 4-aminobenzoate
Step 1 of 2: dihydropteroate synthase (EC 2.5.1.15). Genes: folP (FNZ56_00730, A0A516V1V4)
  (7,8-dihydropterin-6-yl)methyl diphosphate + 4-aminobenzoate = 7,8-dihydropteroate + diphosphate [RHEA:19949]
Step 2 of 2: tetrahydrofolate synthase (EC 6.3.2.17); dihydrofolate synthase (EC 6.3.2.12). Genes: folC (FNZ56_00250, A0A516V1N0)
  (6S)-5,6,7,8-tetrahydrofolyl-(gamma-L-Glu)(n) + L-glutamate + ATP = (6S)-5,6,7,8-tetrahydrofolyl-(gamma-L-Glu)(n+1) + ADP + phosphate + H(+) [RHEA:10580]
  7,8-dihydropteroate + L-glutamate + ATP = 7,8-dihydrofolate + ADP + phosphate + H(+) [RHEA:23584]
  10-formyltetrahydrofolyl-(gamma-L-Glu)(n) + L-glutamate + ATP = 10-formyltetrahydrofolyl-(gamma-L-Glu)(n+1) + ADP + phosphate + H(+) [RHEA:51904]
  (6R)-5,10-methylenetetrahydrofolyl-(gamma-L-Glu)(n) + L-glutamate + ATP = (6R)-5,10-methylenetetrahydrofolyl-(gamma-L-Glu)(n+1) + ADP + phosphate + H(+) [RHEA:51912]

Sub-pathway: 5,6,7,8-tetrahydrofolate from 7,8-dihydrofolate
Step 1 of 1: dihydrofolate reductase (EC 1.5.1.3). Genes: FNZ56_12335 (A0A516V820)
  (6S)-5,6,7,8-tetrahydrofolate + NADP(+) = 7,8-dihydrofolate + NADPH + H(+) [RHEA:15009]

Not placed at a step:
Other members. Genes: folK (FNZ56_01695, A0A516V865), folK (FNZ56_08325, A0A516V8G4)
